Organism: Panicum hallii
Source: MapMan bin assignment (PLAZA 5.0)

Genes assigned to this bin (1):
- Pahal.9G024200

MapMan bin: Protein biosynthesis > organelle machinery > plastidial ribosome > large ribosomal subunit proteome > component psRPL18
Identifier: 17.7.2.1.16
Parent bin: Protein biosynthesis > organelle machinery > plastidial ribosome > large ribosomal subunit proteome
